Glycine, serine, alanine, and threonine metabolism in Cutibacterium acnes ERR2221379
Subsystem of AGORA2 Cutibacterium acnes ERR2221379, a genome-scale metabolic model of Cutibacterium acnes ERR2221379, version 2.01. It holds 15 reactions and 17 genes.

1. aspartate kinase, irreversible
   L-aspartate + ATP => 4-Phospho-L-aspartate + ADP  (cytosol)
   Genes: ERR2221379.contigs.RAST.CDS.870

2. aspartate-semialdehyde dehydrogenase, EC 1.2.1.11
   L-Aspartate 4-semialdehyde + NADP+ + phosphate <=> 4-Phospho-L-aspartate + H+ + NADPH  (cytosol)
   Genes: ERR2221379.contigs.RAST.CDS.1454

3. homoserine dehydrogenase (NADH), EC 1.1.1.3
   L-homoserine + NAD+ <=> L-Aspartate 4-semialdehyde + H+ + NADH  (cytosol)
   Genes: ERR2221379.contigs.RAST.CDS.1866

4. homoserine dehydrogenase (NADPH), EC 1.1.1.3
   L-homoserine + NADP+ <=> L-Aspartate 4-semialdehyde + H+ + NADPH  (cytosol)
   Genes: ERR2221379.contigs.RAST.CDS.1866

5. homoserine kinase, EC 2.7.1.39
   ATP + L-homoserine => ADP + H+ + O-phosphonato-L-homoserine(2-)  (cytosol)
   Genes: ERR2221379.contigs.RAST.CDS.1868

6. Threonine Synthase, EC 4.2.3.1
   H2O + O-phosphonato-L-homoserine(2-) => phosphate + L-threonine  (cytosol)
   Genes: ERR2221379.contigs.RAST.CDS.1867

7. L-threonine dehydrogenase, EC 1.1.1.103
   NAD+ + L-threonine => L-2-amino-3-oxobutanoic acid + H+ + NADH  (cytosol)
   Genes: ERR2221379.contigs.RAST.CDS.1536

8. glycine C-acetyltransferase, EC 2.3.1.29
   Acetyl-CoA + Glycine <=> L-2-amino-3-oxobutanoic acid + CoA  (cytosol)
   Genes: ERR2221379.contigs.RAST.CDS.1537

9. 3-Phospho-D-glycerateNAD+ 2-oxidoreductase, EC 1.1.1.95
   3-Phospho-D-glycerate + NAD+ <=> 3-phosphonatooxypyruvate(3-) + H+ + NADH  (cytosol)
   Genes: ERR2221379.contigs.RAST.CDS.758 or ERR2221379.contigs.RAST.CDS.1851

10. Phosphoserine Transaminase, EC 2.6.1.52
   3-phosphonatooxypyruvate(3-) + L-glutamate => 2-Oxoglutarate + O-Phospho-L-serine  (cytosol)
   Genes: ERR2221379.contigs.RAST.CDS.1626

11. Phosphoserine Phosphatase (L-Serine), EC 3.1.3.3
   H2O + O-Phospho-L-serine => phosphate + L-serine  (cytosol)
   Genes: ERR2221379.contigs.RAST.CDS.965

12. Glycine Hydroxymethyltransferase, Reversible, EC 2.1.2.1
   L-serine + 5,6,7,8-Tetrahydrofolate <=> Glycine + H2O + 5,10-Methylenetetrahydrofolate  (cytosol)
   Genes: ERR2221379.contigs.RAST.CDS.1503

13. glycine-cleavage complex, EC 1.4.4.2
   Glycine + H+ + Lipoylprotein => S-Aminomethyldihydrolipoylprotein + CO2  (cytosol)
   Genes: ERR2221379.contigs.RAST.CDS.2377

14. glycine cleavage complex, EC 2.1.2.10
   S-Aminomethyldihydrolipoylprotein + 5,6,7,8-Tetrahydrofolate => Dihydrolipolprotein + 5,10-Methylenetetrahydrofolate + Ammonium  (cytosol)
   Genes: (ERR2221379.contigs.RAST.CDS.2044 or ERR2221379.contigs.RAST.CDS.2376) and ERR2221379.contigs.RAST.CDS.2375

15. glycine-cleavage complex, EC 1.8.1.4
   Dihydrolipolprotein + NAD+ => H+ + Lipoylprotein + NADH  (cytosol)
   Genes: ERR2221379.contigs.RAST.CDS.350 or ((ERR2221379.contigs.RAST.CDS.2044 or ERR2221379.contigs.RAST.CDS.2376) and ERR2221379.contigs.RAST.CDS.2377) or ((ERR2221379.contigs.RAST.CDS.2376 or ERR2221379.contigs.RAST.CDS.2044) and unknown genes